Pathway: African trypanosomiasis - Leopardus geoffroyi (Geoffroy's cat)
KEGG pathway lgf05143
Organism: Leopardus geoffroyi (Geoffroy's cat) (Eukaryotes > Animals > Mammals > Carnivora)
Genes are placed on KEGG's reference pathway by orthology. The organism may not use every step.
Class: Human Diseases > Infectious disease: parasitic

Interactions and regulation (reference wiring, genes placed by orthology)
  Key: -> activation, -| inhibition, => induced expression, =| repressed expression, --- binding, -+- dissociation, ..> indirect effect, -/- lost interaction, ... state change.
  TNF => VCAM1; SELE; ICAM1
  FASLG -> FAS (binding/association)
  TLR9 -> MYD88
  THOP1 -| KNG1
  IFNG => ICAM1; IDO2/IDO1
  GNAQ -> PLCB1 group (PLCB1, PLCB4, PLCB2, PLCB3) (indirect effect)
  PLCB1 group -> PRKCA/PRKCB/PRKCG (indirect effect) via Calcium cation

Genes
  IDO2 (123588551): indoleamine 2,3-dioxygenase [K00463; EC 1.13.11.52]
  IDO1 (123588553): indoleamine 2,3-dioxygenase [K00463; EC 1.13.11.52]
  THOP1 (123605068): thimet oligopeptidase [K01392; EC 3.4.24.15]
  PRKCA (123603949): classical protein kinase C alpha type [K02677; EC 2.7.11.13]
  TNF (123609595): tumor necrosis factor superfamily, member 2 [K03156]
  KNG1 (123611131): kininogen [K03898]
  FASLG (123585093): (RefSeq) tumor necrosis factor ligand superfamily member 6 [K04389]
  FAS (123576392): (RefSeq) tumor necrosis factor receptor superfamily member 6 isoform X1 [K04390]
  IL1B (123581110): interleukin 1 beta [K04519]
  GNAQ (123593351): guanine nucleotide-binding protein G(q) subunit alpha [K04634]
  IFNG (123590315): interferon gamma [K04687]
  MYD88 (123575816): myeloid differentiation primary response protein MyD88 [K04729]
  IL6 (123606540): interleukin 6 [K05405]
  IL12A (123611313): interleukin 12A [K05406]
  IL12B (123611387): interleukin 12B [K05425]
  IL10 (123586991): interleukin 10 [K05443]
  IL18 (123600654): interleukin 18 [K05482]
  PLCB1 (123580491): phosphatidylinositol phospholipase C, beta [K05858; EC 3.1.4.11]
  PLCB4 (123580494): phosphatidylinositol phospholipase C, beta [K05858; EC 3.1.4.11]
  PLCB2 (123583174): phosphatidylinositol phospholipase C, beta [K05858; EC 3.1.4.11]
  PLCB3 (123601890): phosphatidylinositol phospholipase C, beta [K05858; EC 3.1.4.11]
  LAMA4 (123608876): laminin, alpha 4 [K06241]
  ICAM1 (123605262): (RefSeq) intercellular adhesion molecule 1 isoform X1 [K06490]
  SELE (123585145): (RefSeq) E-selectin [K06494]
  VCAM1 (123598324): (RefSeq) vascular cell adhesion protein 1 isoform X1 [K06527]
  APOA1 (123600709): apolipoprotein A-I [K08757]
  TLR9 (123605705): (RefSeq) toll-like receptor 9 [K10161]
  NPPA (123599930): natriuretic peptide A [K12334]
  123601248: hemoglobin subunit beta-1 [K13823]
  PRKCB (123589468): classical protein kinase C beta type [K19662; EC 2.7.11.13]
  PRKCG (123578626): classical protein kinase C gamma type [K19663; EC 2.7.11.13]
